Pathway: Lipopolysaccharide biosynthesis - Aquirufa antheringensis
KEGG pathway aanh00540
Organism: Aquirufa antheringensis (Prokaryotes > Bacteria > Bacteroidota > Aquirufa)
Projected from a reference pathway through KEGG orthologs, so not all of it need apply to this organism.
Class: Metabolism > Glycan biosynthesis and metabolism

[KDO2-lipid A biosynthesis, Raetz pathway, LpxL-LpxM type (module M00060, partly present)]
1) UDP-N-acetyl-alpha-D-glucosamine => UDP-3-O-(3-hydroxytetradecanoyl)-N-acetylglucosamine. (3R)-3-Hydroxytetradecanoyl-[acyl-carrier protein] + UDP-N-acetyl-alpha-D-glucosamine <=> Acyl-carrier protein + UDP-3-O-(3-hydroxytetradecanoyl)-N-acetylglucosamine (R04567, EC 2.3.1.129). Catalysed by UDP-N-acetylglucosamine acyltransferase: lpxA (G9X63_10895).
2) UDP-3-O-(3-hydroxytetradecanoyl)-N-acetylglucosamine => UDP-3-O-(3-hydroxytetradecanoyl)-D-glucosamine. UDP-3-O-(3-hydroxytetradecanoyl)-N-acetylglucosamine + H2O <=> UDP-3-O-(3-hydroxytetradecanoyl)-D-glucosamine + Acetate (R04587, EC 3.5.1.108). Catalysed by UDP-3-O-[3-hydroxymyristoyl] N-acetylglucosamine deacetylase / 3-hydroxyacyl-[acyl-carrier-protein] dehydratase: G9X63_10890.
3) UDP-3-O-(3-hydroxytetradecanoyl)-D-glucosamine => UDP-2,3-bis(3-hydroxytetradecanoyl)glucosamine. UDP-3-O-(3-hydroxytetradecanoyl)-D-glucosamine + (3R)-3-Hydroxytetradecanoyl-[acyl-carrier protein] <=> UDP-2,3-bis(3-hydroxytetradecanoyl)glucosamine + Acyl-carrier protein (R04550, EC 2.3.1.191). Catalysed by UDP-3-O-[3-hydroxymyristoyl] glucosamine N-acyltransferase: lpxD (G9X63_10885).
4) UDP-2,3-bis(3-hydroxytetradecanoyl)glucosamine => Lipid X. UDP-2,3-bis(3-hydroxytetradecanoyl)glucosamine + H2O <=> UMP + Lipid X (R04549, EC 3.6.1.54). Catalysed by UDP-2,3-diacylglucosamine hydrolase: G9X63_00905.
5) UDP-2,3-bis(3-hydroxytetradecanoyl)glucosamine + Lipid X => Lipid A disaccharide. UDP-2,3-bis(3-hydroxytetradecanoyl)glucosamine + Lipid X <=> UDP + Lipid A disaccharide (R04606, EC 2.4.1.182). Catalysed by lipid-A-disaccharide synthase: lpxB (G9X63_10640).
6) Lipid A disaccharide => 2,3,2'3'-Tetrakis(3-hydroxytetradecanoyl)-D-glucosaminyl-1,6-beta-D-glucosamine 1,4'-bisphosphate. ATP + Lipid A disaccharide <=> ADP + 2,3,2'3'-Tetrakis(3-hydroxytetradecanoyl)-D-glucosaminyl-1,6-beta-D-glucosamine 1,4'-bisphosphate (R04657, EC 2.7.1.130). Catalysed by tetraacyldisaccharide 4'-kinase: lpxK (G9X63_00250).
7) 2,3,2'3'-Tetrakis(3-hydroxytetradecanoyl)-D-glucosaminyl-1,6-beta-D-glucosamine 1,4'-bisphosphate => 3-Deoxy-D-manno-octulosonyl-lipid IV(A). 2,3,2'3'-Tetrakis(3-hydroxytetradecanoyl)-D-glucosaminyl-1,6-beta-D-glucosamine 1,4'-bisphosphate + CMP-3-deoxy-D-manno-octulosonate <=> 3-Deoxy-D-manno-octulosonyl-lipid IV(A) + CMP (R04658, EC 2.4.99.12). Catalysed by 3-deoxy-D-manno-octulosonic-acid transferase: G9X63_00810.
8) 3-Deoxy-D-manno-octulosonyl-lipid IV(A) => KDO2-lipid IVA. 3-Deoxy-D-manno-octulosonyl-lipid IV(A) + CMP-3-deoxy-D-manno-octulosonate <=> KDO2-lipid IVA + CMP (R05074, EC 2.4.99.13). Catalysed by 3-deoxy-D-manno-octulosonic-acid transferase: G9X63_00810.
9) KDO2-lipid IVA => Lauroyl-KDO2-lipid IV(A). Reaction R05146. No gene is listed for this step.
10) Lauroyl-KDO2-lipid IV(A) => KDO2-lipid A. Reaction R05075. No gene is listed for this step.

[Further reactions]
* D-Arabinose 5-phosphate => 3-Deoxy-D-manno-octulosonate 8-phosphate. 3-Deoxy-D-manno-octulosonate 8-phosphate + Orthophosphate <=> Phosphoenolpyruvate + D-Arabinose 5-phosphate + H2O (R03254, EC 2.5.1.55). Catalysed by 2-dehydro-3-deoxyphosphooctonate aldolase (KDO 8-P synthase): kdsA (G9X63_03500).
* 3-Deoxy-D-manno-octulosonate 8-phosphate => 3-Deoxy-D-manno-octulosonate. 3-Deoxy-D-manno-octulosonate 8-phosphate + H2O <=> 3-Deoxy-D-manno-octulosonate + Orthophosphate (R03350, EC 3.1.3.45). Catalysed by 3-deoxy-D-manno-octulosonate 8-phosphate phosphatase (KDO 8-P phosphatase): G9X63_05665.
* 3-Deoxy-D-manno-octulosonate => CMP-3-deoxy-D-manno-octulosonate. CTP + 3-Deoxy-D-manno-octulosonate <=> Diphosphate + CMP-3-deoxy-D-manno-octulosonate (R03351, EC 2.7.7.38). Catalysed by 3-deoxy-manno-octulosonate cytidylyltransferase (CMP-KDO synthetase): kdsB (G9X63_09035).
* Sedoheptulose 7-phosphate <=> D-glycero-beta-D-manno-Heptose 7-phosphate (R05645, EC 5.3.1.28). Catalysed by D-sedoheptulose 7-phosphate isomerase: lpcA (G9X63_02325).
* D-glycero-beta-D-manno-Heptose 1-phosphate => ADP-D-glycero-beta-D-manno-heptose. ATP + D-glycero-beta-D-manno-Heptose 1-phosphate <=> Diphosphate + ADP-D-glycero-beta-D-manno-heptose (R05644, EC 2.7.7.70). Catalysed by D-glycero-beta-D-manno-heptose 1-phosphate adenylyltransferase: rfaE2 (G9X63_03450).
* ADP-D-glycero-beta-D-manno-heptose <=> ADP-L-glycero-beta-D-manno-heptose (R05176, EC 5.1.3.20). Catalysed by ADP-L-glycero-D-manno-heptose 6-epimerase: rfaD (G9X63_10630).
* Sedoheptulose 7-phosphate <=> D-glycero-alpha-D-manno-Heptose 7-phosphate (R09769, EC 5.3.1.28). Catalysed by D-sedoheptulose 7-phosphate isomerase: lpcA.
* D-Arabinose 5-phosphate <=> D-Ribulose 5-phosphate (R01530, EC 5.3.1.13). Catalysed by arabinose-5-phosphate isomerase: G9X63_06355.
* 3-Deoxy-D-manno-octulosonyl-lipid IV(A) + CMP-3-deoxy-D-manno-octulosonate <=> Di[3-deoxy-D-manno-octulosonyl]-lipid IV(A) + CMP (R06285, EC 2.4.99.13). Catalysed by 3-deoxy-D-manno-octulosonic-acid transferase: G9X63_00810.
